Organism: Lates calcarifer. Proteins placed by automatic annotation (unreviewed entries).

Other members. Genes: ACACA (A0A4W6F5K0), ACACB (A0A4W6G9L0)

Pathway: malonyl-CoA biosynthesis (lipid metabolism) in Lates calcarifer.
